A KEGG organism pathway
Organism: Haloterrigena alkaliphila (Prokaryotes > Archaea > Methanobacteriota > Haloterrigena)
The steps and any description are KEGG's general ones. This genome's genes are matched to them by orthology.

## Reaction sequence 1
Step 1: Pyruvate + Thiamin diphosphate => 2-(alpha-Hydroxyethyl)thiamine diphosphate. Pyruvate + Thiamin diphosphate <=> 2-(alpha-Hydroxyethyl)thiamine diphosphate + CO2 (R00014, EC 1.2.4.1). Catalysed by pyruvate dehydrogenase E1 component subunit alpha: pdhA (J0X25_05815), pdhA (J0X25_09815); pyruvate dehydrogenase E1 component subunit beta: J0X25_05810, J0X25_09820.
Step 2: 2-(alpha-Hydroxyethyl)thiamine diphosphate + Enzyme N6-(lipoyl)lysine <=> [Dihydrolipoyllysine-residue acetyltransferase] S-acetyldihydrolipoyllysine + Thiamin diphosphate (R03270, EC 1.2.4.1). Catalysed by pyruvate dehydrogenase E1 component subunit alpha: pdhA; pyruvate dehydrogenase E1 component subunit beta: J0X25_05810, J0X25_09820.
Step 3: [Dihydrolipoyllysine-residue acetyltransferase] S-acetyldihydrolipoyllysine <=> Acetyl-CoA + Enzyme N6-(dihydrolipoyl)lysine. Acetyl-CoA + Enzyme N6-(dihydrolipoyl)lysine <=> CoA + [Dihydrolipoyllysine-residue acetyltransferase] S-acetyldihydrolipoyllysine (R02569, EC 2.3.1.12). Catalysed by pyruvate dehydrogenase E2 component (dihydrolipoyllysine-residue acetyltransferase): J0X25_05805, J0X25_09830.
- Alternative to steps 1-3: Pyruvate => Acetyl-CoA. Pyruvate + CoA + NAD+ <=> Acetyl-CoA + CO2 + NADH + H+ (R00209, EC 1.2.1.104). Catalysed by pyruvate dehydrogenase E1 component subunit alpha: pdhA; pyruvate dehydrogenase E1 component subunit beta: J0X25_05810, J0X25_09820; dihydrolipoyl dehydrogenase: lpdA (J0X25_05790), lpdA (J0X25_09825), lpdA (J0X25_19200); pyruvate dehydrogenase E2 component (dihydrolipoyllysine-residue acetyltransferase): J0X25_05805, J0X25_09830. Alternatively: 2 Reduced ferredoxin + Acetyl-CoA + CO2 + 2 H+ <=> 2 Oxidized ferredoxin + Pyruvate + CoA (R01196, EC 1.2.7.1, 1.2.7.11). Catalysed by pyruvate ferredoxin oxidoreductase alpha subunit: J0X25_14075; pyruvate ferredoxin oxidoreductase beta subunit: J0X25_14080; 2-oxoglutarate/2-oxoacid ferredoxin oxidoreductase subunit alpha: J0X25_16735; 2-oxoglutarate/2-oxoacid ferredoxin oxidoreductase subunit beta: J0X25_16730.
Step 4: Enzyme N6-(dihydrolipoyl)lysine <=> Enzyme N6-(lipoyl)lysine. Enzyme N6-(dihydrolipoyl)lysine + NAD+ <=> Enzyme N6-(lipoyl)lysine + NADH + H+ (R07618, EC 1.8.1.4). Catalysed by dihydrolipoyl dehydrogenase: lpdA.

## Reaction sequence 2
Step 1: Phosphoenolpyruvate + CO2 => Oxaloacetate. Orthophosphate + Oxaloacetate <=> H2O + Phosphoenolpyruvate + CO2 (R00345, EC 4.1.1.31). Catalysed by phosphoenolpyruvate carboxylase: ppc (J0X25_00260).
Step 2: Oxaloacetate <=> (S)-Malate. (S)-Malate + NAD+ <=> Oxaloacetate + NADH + H+ (R00342, EC 1.1.1.37). Catalysed by malate dehydrogenase: mdh (J0X25_06415).

## Further reactions
- (S)-Malate <=> Pyruvate + CO2. (S)-Malate + NADP+ <=> Pyruvate + CO2 + NADPH + H+ (R00216, EC 1.1.1.40). Catalysed by malate dehydrogenase (oxaloacetate-decarboxylating)(NADP+): J0X25_00400, J0X25_17165.
- Pyruvate <=> Phosphoenolpyruvate. ATP + Pyruvate + H2O <=> AMP + Phosphoenolpyruvate + Orthophosphate (R00199, EC 2.7.9.2). Catalysed by pyruvate, water dikinase: ppsA (J0X25_11225).
- Phosphoenolpyruvate => Pyruvate. ATP + Pyruvate <=> ADP + Phosphoenolpyruvate (R00200, EC 2.7.1.40). Catalysed by pyruvate kinase: pyk (J0X25_11180).
- Acetyl phosphate => Acetate. Acetyl phosphate + H2O <=> Acetate + Orthophosphate (R00317, EC 3.6.1.7). Catalysed by acylphosphatase: J0X25_00540.
- Acetate <=> Acetyl-CoA. ATP + Acetate + CoA <=> ADP + Acetyl-CoA + Orthophosphate (R00229, EC 6.2.1.13). Catalysed by acetate---CoA ligase (ADP-forming) subunit alpha: J0X25_09625, J0X25_09845; acetate---CoA ligase (ADP-forming) subunit beta: J0X25_09630; acetate---CoA ligase (ADP-forming): J0X25_14900.
- Acetate <=> Acetyl adenylate. ATP + Acetate <=> Diphosphate + Acetyl adenylate (R00316, EC 6.2.1.1). Catalysed by acetyl-CoA synthetase: J0X25_02675, acs (J0X25_11950), acs (J0X25_11960), J0X25_13495, J0X25_16560, J0X25_19045, J0X25_19050.
- Acetyl adenylate <=> Acetyl-CoA. Acetyl adenylate + CoA <=> AMP + Acetyl-CoA (R00236, EC 6.2.1.1). Catalysed by acetyl-CoA synthetase: J0X25_02675, acs, J0X25_13495, J0X25_16560, J0X25_19045, J0X25_19050.
- Acetyl-CoA => Acetoacetyl-CoA. 2 Acetyl-CoA <=> CoA + Acetoacetyl-CoA (R00238, EC 2.3.1.9). Catalysed by acetyl-CoA C-acetyltransferase: J0X25_09310, J0X25_09565, J0X25_11545, J0X25_15340, J0X25_16465, J0X25_17690, J0X25_18975.
- Acetyl-CoA => Malonyl-CoA. ATP + Acetyl-CoA + HCO3- <=> ADP + Orthophosphate + Malonyl-CoA (R00742, EC 6.4.1.2). Catalysed by acetyl-CoA/propionyl-CoA/long-chain acyl-CoA carboxylase, biotin carboxylase, biotin carboxyl carrier protein: J0X25_15420.
- Acetyl-CoA => alpha-Isopropylmalate. alpha-Isopropylmalate + CoA <=> Acetyl-CoA + 3-Methyl-2-oxobutanoic acid + H2O (R01213, EC 2.3.3.13). Catalysed by 2-isopropylmalate synthase: J0X25_02045.
- (R)-Lactate => Pyruvate. (R)-Lactate + 2 Ferricytochrome c <=> Pyruvate + 2 Ferrocytochrome c + 2 H+ (R00197, EC 1.1.2.4). Catalysed by D-lactate dehydrogenase (cytochrome): J0X25_16690.
- Oxaloacetate <=> Phosphoenolpyruvate. ATP + Oxaloacetate <=> ADP + Phosphoenolpyruvate + CO2 (R00341, EC 4.1.1.49). Catalysed by phosphoenolpyruvate carboxykinase (ATP): J0X25_14415.
- Phosphoenolpyruvate => Pyruvate. Nucleoside triphosphate + Pyruvate <=> NDP + Phosphoenolpyruvate (R02320, EC 2.7.1.40). Catalysed by pyruvate kinase: pyk.
- (S)-Malate <=> Fumarate. (S)-Malate <=> Fumarate + H2O (R01082, EC 4.2.1.2). Catalysed by fumarate hydratase, class II: J0X25_15795.
- (S)-Lactate => Acetate. (S)-Lactate + Oxygen <=> Acetate + CO2 + H2O (R00319, EC 1.13.12.4). Catalysed by lactate 2-monooxygenase: J0X25_01180.
- Acetaldehyde <=> Acetate. Acetaldehyde + NAD+ + H2O <=> Acetate + NADH + H+ (R00710, EC 1.2.1.3). Catalysed by aldehyde dehydrogenase (NAD+): J0X25_02495, J0X25_04470, J0X25_12690, J0X25_16275.
- Ethanol <=> Acetaldehyde. Ethanol + NAD+ <=> Acetaldehyde + NADH + H+ (R00754, EC 1.1.1.1). Catalysed by alcohol dehydrogenase: J0X25_01125, J0X25_02490, J0X25_07470, J0X25_18305.
- (R)-S-Lactoylglutathione => (R)-Lactate. (R)-S-Lactoylglutathione + H2O <=> Glutathione + (R)-Lactate (R01736, EC 3.1.2.6). Catalysed by hydroxyacylglutathione hydrolase: J0X25_00150.
- (R)-S-Lactoylglutathione <=> Methylglyoxal. (R)-S-Lactoylglutathione <=> Glutathione + Methylglyoxal (R02530, EC 4.4.1.5). Catalysed by lactoylglutathione lyase: J0X25_00610, J0X25_14850.

## Compounds on the reference map, across all species
Pyruvate; Acetyl-CoA; Acetate; Oxaloacetate; Succinate; Formate; Thiamin diphosphate; Phosphoenolpyruvate; Malonyl-CoA; Acetaldehyde; Fumarate; (S)-Malate; (S)-Lactate; Acetyl phosphate; (R)-Lactate; Acetoacetyl-CoA; (S)-Lactaldehyde; Ethanol; Methylglyoxal; (R)-Lactaldehyde; (R)-2-Hydroxybutane-1,2,4-tricarboxylate; (R)-2-Ethylmalate; alpha-Isopropylmalate; Acetylenedicarboxylate; (R)-S-Lactoylglutathione; 2-Hydroxyethylenedicarboxylate; 2-(alpha-Hydroxyethyl)thiamine diphosphate; Acetyl adenylate; 2-Propylmalate; Enzyme N6-(lipoyl)lysine; Enzyme N6-(dihydrolipoyl)lysine; [Dihydrolipoyllysine-residue acetyltransferase] S-acetyldihydrolipoyllysine

The pathway described above: Pyruvate metabolism - Haloterrigena alkaliphila
KEGG pathway hakz00620
Class: Metabolism > Carbohydrate metabolism

## Modules complete in this genome
- CAM (Crassulacean acid metabolism), dark (M00168)
- Pyruvate oxidation, pyruvate => acetyl-CoA (M00307)

## Related pathways
- Glycolysis / Gluconeogenesis; Citrate cycle (TCA cycle); Fatty acid biosynthesis; Alanine, aspartate and glutamate metabolism; Glycine, serine and threonine metabolism; Valine, leucine and isoleucine biosynthesis; Lysine biosynthesis; Glyoxylate and dicarboxylate metabolism; Propanoate metabolism; Butanoate metabolism; Nicotinate and nicotinamide metabolism; Biosynthesis of enediyne antibiotics
